A KEGG organism pathway
Organism: Peptoniphilus equinus (Prokaryotes > Bacteria > other Bacillota > Peptoniphilus)
Derived from the reference map by orthology, which does not show that the pathway is active here.

Reaction sequence 1:
Step 1: Acetyl-CoA <=> Acetyl phosphate. Acetyl-CoA + Orthophosphate <=> CoA + Acetyl phosphate (R00230, EC 2.3.1.8). Catalysed by phosphate acetyltransferase: pta (O6R05_00995).
Step 2: Acetyl phosphate <=> Acetate. ATP + Acetate <=> ADP + Acetyl phosphate (R00315, EC 2.7.2.1). Catalysed by acetate kinase: O6R05_05895.

Further reactions:
L-Glutamate => 2-Oxoglutarate. L-Glutamate + NAD+ + H2O <=> 2-Oxoglutarate + Ammonia + NADH + H+ (R00243, EC 1.4.1.2). Catalysed by glutamate dehydrogenase: O6R05_06800.
Taurine => 5-L-Glutamyl-taurine. (5-L-Glutamyl)-peptide + Taurine <=> Peptide + 5-L-Glutamyl-taurine (R01687, EC 2.3.2.2). Catalysed by gamma-glutamyltranspeptidase / glutathione hydrolase: ggt (O6R05_07310).

The pathway described above: Taurine and hypotaurine metabolism - Peptoniphilus equinus
KEGG pathway pequ00430
Class: Metabolism > Metabolism of other amino acids

Modules complete in this genome:
Phosphate acetyltransferase-acetate kinase pathway, acetyl-CoA => acetate (M00579)
